Organism: Ascochyta lentis. Proteins placed by automatic annotation (unreviewed entries).

Sub-pathway: 5-aminolevulinate from glycine
Step 1 of 1: 5-aminolevulinate synthase (EC 2.3.1.37). Genes: EKO04_007049 (A0A8H7MIT1)
  succinyl-CoA + glycine + H(+) = 5-aminolevulinate + CO2 + CoA [RHEA:12921]

Sub-pathway: coproporphyrinogen-III from 5-aminolevulinate
Step 1 of 4: porphobilinogen synthase (EC 4.2.1.24). Genes: EKO04_008396 (A0A8H7IZ16)
  2 5-aminolevulinate = porphobilinogen + 2 H2O + H(+) [RHEA:24064]
Step 2 of 4: hydroxymethylbilane synthase (EC 2.5.1.61). Genes: EKO04_001835 (A0A8H7J8P3)
  4 porphobilinogen + H2O = hydroxymethylbilane + 4 NH4(+) [RHEA:13185]
Step 4 of 4: uroporphyrinogen decarboxylase (EC 4.1.1.37). Genes: EKO04_002122 (A0A8H7JCD8)
  uroporphyrinogen III + 4 H(+) = coproporphyrinogen III + 4 CO2 [RHEA:19865]
  uroporphyrinogen I + 4 H(+) = coproporphyrinogen I + 4 CO2 [RHEA:31239]

Sub-pathway: protoporphyrin-IX from protoporphyrinogen-IX
Step 1 of 1: protoporphyrinogen oxidase (EC 1.3.3.4). Genes: EKO04_001050 (A0A8H7JEM3)
  protoporphyrinogen IX + 3 O2 = protoporphyrin IX + 3 H2O2 [RHEA:25576]

Not placed at a step:
Other members. Genes: EKO04_005333 (A0A8H7J6F6), EKO04_000245 (A0A8H7MHI5)

Pathway: protoporphyrin-IX biosynthesis (porphyrin-containing compound metabolism) in Ascochyta lentis.
